Organism: Rattus norvegicus (translated from human by orthology)
Evidence: text mining, prediction, high-throughput screens or automatic expansion of pathway diagrams; not curated as such by hand

Text-mined or predicted regulation:
Phosphorylation at Tyr771 by Cd101 [Reactome; PMID 9233604, 9647226]; Lck [KEA; PMID 17570479]; Src [Reactome]; Axl [Li2012]; [this gene product] [Reactome]
Phosphorylation at Tyr775 by Egfr [BEL-Large-Corpus; PMID 15951569]; A6J6S3 [PhosphoNetworks]
Phosphorylation at Tyr783 by Egf [REACH, Sparser; PMID 16038803, 16525023, 23613900]; Cd101 [Reactome; PMID 9233604, 9647226]; Vav1 [NCI-PID; PMID 15010370, 9550384]; Btk [NCI-PID; PMID 15010370, 9550384]; Ins1 [REACH, Sparser; PMID 14568990, 15196884]; A0A8I6G4B8 [REACH, Sparser; PMID 14568990, 15196884]; [this gene product] [REACH, Reactome; PMID 19379731]; Fgf2 [REACH, Sparser; PMID 23322705]; Cd40 [REACH; PMID 27474370]; Vegfc [REACH; PMID 22745786]; Nr4a3 [Sparser; PMID 24317039]; Tec [Sparser; PMID 24317039]; Crp [Sparser; PMID 12730118]; A6I127 [Sparser; PMID 21760611]; Ptk2 [Sparser; PMID 26278977]
Phosphorylation at Ser1248 by Egf [REACH; PMID 12123716]; Adrb2 [REACH; PMID 12123716]
Phosphorylation at Tyr1253 by Cd101 [Reactome; PMID 9233604, 9647226]; Vav1 [NCI-PID; PMID 15010370, 9550384]; Btk [NCI-PID; PMID 15010370, 9550384]; Egf [BEL-Large-Corpus; PMID 17081983]; Kdr [BEL-Large-Corpus; PMID 15212693]; [this gene product] [Reactome]

Target: Plcg1
Identifier: P10686
Protein name: 1-phosphatidylinositol 4,5-bisphosphate phosphodiesterase gamma-1